Carnitine metabolism in Pseudaminobacter salicylatoxidans

Class: Amine and polyamine metabolism. Proteins placed by automatic annotation (unreviewed entries).

Member: carnitine 3-dehydrogenase (EC 1.1.1.108). Genes: C7441_111107 (A0A316CLS1)
  carnitine + NAD(+) = 3-dehydrocarnitine + NADH + H(+) [RHEA:19265]
